Organism: Phyllostachys edulis
Source: MapMan bin assignment (PLAZA 5.0)

Genes assigned to this bin (3):
- PH02Gene04768
- PH02Gene11225
- PH02Gene13673

MapMan bin: External stimuli response > carbon dioxide > sensing and signalling > signal transducer kinase (HT1)
Identifier: 26.2.1.2
Parent bin: External stimuli response > carbon dioxide > sensing and signalling
